Pathway: Styrene degradation - Acinetobacter vivianii
KEGG pathway aviv00643
Organism: Acinetobacter vivianii (Prokaryotes > Bacteria > other Gammaproteobacteria > Acinetobacter)
Projected from a reference pathway through KEGG orthologs, so not all of it need apply to this organism.
Class: Metabolism > Xenobiotics biodegradation and metabolism

## Reactions
  4-Maleylacetoacetate <=> 4-Fumarylacetoacetate (R03181, EC 5.2.1.2). Catalysed by maleylacetoacetate isomerase: maiA (LF296_07865).
  4-Fumarylacetoacetate => Fumarate + Acetoacetate. Acetoacetate + Fumarate <=> 4-Fumarylacetoacetate + H2O (R01364, EC 3.7.1.2). Catalysed by fumarylacetoacetase: fahA (LF296_07870).
  Acrylamide => Acrylic acid. Acrylic acid + Ammonia <=> Acrylamide + H2O (R05551, EC 3.5.1.4). Catalysed by amidase: LF296_05130, LF296_07885.
  Phenylacetaldehyde => Phenylacetic acid. Phenylacetaldehyde + NAD+ + H2O <=> Phenylacetic acid + NADH + H+ (R02536, EC 1.2.1.39). Catalysed by phenylacetaldehyde dehydrogenase: LF296_05190.
  2-Phenylacetamide => Phenylacetic acid. 2-Phenylacetamide + H2O <=> Phenylacetic acid + Ammonia (R02540, EC 3.5.1.4). Catalysed by amidase: LF296_05130, LF296_07885.
